One subsystem of SRR22360817_bin.21 (ParkinsonLab/Chicken_microbiome), a genome-scale metabolic model of Candidatus Gallimonas intestinavium: 15 reactions and 1 gene.

1. NAD+ phosphohydrolase, EC 3.6.1.23, 3.6.1.9, 3.6.1.19
   H2O + NAD -> 2 H+ + AMP + Nicotinamide ribonucleotide  (cytosol)
   Genes: k141_100173_6461_5106
   KEGG R00103; MetaNetX MNXR101861

2. FAD nucleotidohydrolase, EC 3.6.1.23, 3.6.1.9, 3.6.1.19
   H2O + FAD -> 2 H+ + AMP + FMN  (cytosol)
   Genes: k141_100173_6461_5106
   KEGG R00160; MetaNetX MNXR99209

3. UDP-glucose glucophosphohydrolase, EC 3.6.1.23, 3.6.1.9, 3.6.1.19
   H2O + UDP-glucose -> 2 H+ + UMP + Glucose-1-phosphate  (cytosol)
   Genes: k141_100173_6461_5106
   MetaNetX MNXR105070

4. GTP diphosphohydrolase (diphosphate-forming), EC 3.6.1.23, 3.6.1.9, 3.6.1.19
   H2O + GTP -> 2 H+ + PPi + GMP  (cytosol)
   Genes: k141_100173_6461_5106
   KEGG R00426; MetaNetX MNXR102052

5. 3'-phosphoadenylyl-sulfate sulfohydrolase, EC 3.6.1.23, 3.6.1.9, 3.6.1.19
   H2O + 3-phosphoadenylylsulfate -> 2 H+ + Adenosine 3-5-bisphosphate + Sulfate  (cytosol)
   Genes: k141_100173_6461_5106
   KEGG R00507; MetaNetX MNXR102378

6. Uridine triphosphate pyrophosphohydrolase, EC 3.6.1.23, 3.6.1.9, 3.6.1.19
   H2O + UTP -> 2 H+ + PPi + UMP  (cytosol)
   Genes: k141_100173_6461_5106
   KEGG R00662; MetaNetX MNXR102055

7. Inosine 5'-triphosphate pyrophosphohydrolase, EC 3.6.1.23, 3.6.1.9, 3.6.1.19
   H2O + ITP -> 2 H+ + PPi + IMP  (cytosol)
   Genes: k141_100173_6461_5106
   KEGG R00720; MetaNetX MNXR102056

8. 2'-Deoxyguanosine 5'-triphosphate diphosphohydrolase, EC 3.6.1.23, 3.6.1.9, 3.6.1.19
   H2O + dGTP -> 2 H+ + PPi + dGMP  (cytosol)
   Genes: k141_100173_6461_5106
   KEGG R01855; MetaNetX MNXR102049

9. dUTP nucleotidohydrolase, EC 3.6.1.23, 3.6.1.9, 3.6.1.19
   H2O + dUTP -> 2 H+ + PPi + dUMP  (cytosol)
   Genes: k141_100173_6461_5106
   KEGG R02100; MetaNetX MNXR97822

10. XTP pyrophosphohydrolase, EC 3.6.1.23, 3.6.1.9, 3.6.1.19
   H2O + XTP -> 2 H+ + PPi + XMP  (cytosol)
   Genes: k141_100173_6461_5106
   KEGG R02720; MetaNetX MNXR102051

11. Deamino-NAD+ nucleotidohydrolase, EC 3.6.1.23, 3.6.1.9, 3.6.1.19
   H2O + Deamido-NAD -> 2 H+ + AMP + Nicotinate ribonucleotide  (cytosol)
   Genes: k141_100173_6461_5106
   KEGG R03004; MetaNetX MNXR97624

12. Dephospho-CoA nucleotidohydrolase, EC 3.6.1.23, 3.6.1.9, 3.6.1.19
   H2O + Dephospho-CoA -> 2 H+ + AMP + Phosphopantetheine  (cytosol)
   Genes: k141_100173_6461_5106
   KEGG R03036; MetaNetX MNXR97763

13. 2'-Deoxyinosine-5'-triphosphate pyrophosphohydrolase, EC 3.6.1.23, 3.6.1.9, 3.6.1.19
   H2O + dITP -> 2 H+ + PPi + dIMP  (cytosol)
   Genes: k141_100173_6461_5106
   KEGG R03531; MetaNetX MNXR102050

14. Dinucleotide nucleotidohydrolase, EC 3.6.1.23, 3.6.1.9, 3.6.1.19
   H2O + Dinucleotide -> 2 Mononucleotide  (cytosol)
   Genes: k141_100173_6461_5106
   KEGG R00056; MetaNetX MNXR106363

15. inosine triphosphate pyrophosphatase, EC 3.6.1.23, 3.6.1.9, 3.6.1.19
   H2O + 6-Thioinosine-5'-triphosphate -> H+ + PPi + 6-Thioinosine 5'-monophosphate  (cytosol)
   Genes: k141_100173_6461_5106
   KEGG R08243; MetaNetX MNXR111800

Subsystem: pyrimidine deoxyribonucleotides de novo biosynthesis I